# Catabolism of salicylate esters (SalAR Operon activation) (SMP0646757)

Organism: Prevotella oralis ATCC 33269
Category: Metabolite Pathway / Metabolic
Propagated by homology from SMP0290493

## Description
The salAR operon in Acinetobacter sp. strain ADP1 is a sophisticated regulatory unit that plays a crucial role in the catabolism of salicylate, a compound that can originate from sources such as ethyl salicylate. When the concentration of salicylate in the environment reaches a high level, it acts as an inducer for the regulatory protein SalR. Upon its activation, SalR binds to the promoter region of the salAR operon, initiating the transcription of its genes. This process primarily enhances the expression of salA, which encodes salicylate hydroxylase. This enzyme catalyzes the conversion of salicylate into catechol, an important metabolic intermediate. Once produced, catechol is further processed by the catBCIJFD operon, which is integral to the subsequent degradation pathway. This operon facilitates the transformation of catechol into 3-Oxoadipate , which is then broken down into succinate. Succinate is a pivotal component that enters the tricarboxylic acid (TCA) cycle, thereby contributing to the organism’s energy production. Through this metabolic route, Acinetobacter sp. strain ADP1 not only efficiently utilizes salicylate and its derivatives as carbon sources but also integrates the breakdown products into its broader energy-generating pathways. This seamless transition from salicylate to catechol and subsequently to succinate underscores the intricacy and efficiency of metabolic regulation in responses to environmental cues, illustrating the organism's ability to adapt to diverse substrates and optimize its energy yield.

## Genes in the diagram
salA, salR

## Compounds and other labels in the diagram
Catechol; NAD; NADH; Oxygen; Promoter; Salicylic acid; Water